Organism: Candidatus Entotheonella gemina. Proteins placed by automatic annotation (unreviewed entries).

Sub-pathway: AMP from ADP
Step 1 of 1: adenylate kinase (EC 2.7.4.3). Genes: adk (ETSY2_44540, W4LHS8)
  AMP + ATP = 2 ADP [RHEA:12973]

Sub-pathway: AMP from adenine
Step 1 of 1: adenine phosphoribosyltransferase (EC 2.4.2.7). Genes: apt (ETSY2_13010, W4MB50)
  AMP + diphosphate = 5-phospho-alpha-D-ribose 1-diphosphate + adenine [RHEA:16609]

Pathway: AMP biosynthesis via salvage pathway (purine metabolism) in Candidatus Entotheonella gemina.
